One subsystem of EMBL GEMs Corynebacterium callunae DSM 20147, a genome-scale metabolic model of Corynebacterium callunae DSM 20147: 4 reactions and 1 gene.
The model file names no subsystems; reactions are grouped by the subsystem or pathway that their identifiers have in BiGG, VMH, KEGG or MetaCyc, so a group may be only a fragment of its pathway.

1. Nicotinamide ribonucleotide phosphohydrolase, EC 3.1.3.5
   H2O + NMN => Phosphate + N Ribosylnicotinamide C11H15N2O5  (cytosol)
   Genes: WP_015650190.1

2. Purine nucleoside phosphorylase, EC 2.4.2.1
   Phosphate + N Ribosylnicotinamide C11H15N2O5 <=> H+ + Nicotinamide + Alpha-D-Ribose 1-phosphate  (cytosol)

3. Nucleotide phosphatase, EC 2.4.2.1
   H+ + Nicotinate + Alpha-D-Ribose 1-phosphate => Phosphate + Nicotinate D-ribonucleoside  (cytosol)

4. Nicotinate D-ribonucleotide synthase (ATP), EC 2.7.1.173
   ATP + Nicotinate D-ribonucleoside => ADP + H+ + Nicotinate D-ribonucleotide  (cytosol)
   Genes: WP_015650190.1

Subsystem: NAD Metabolism